Organism: Trichosporon asahii var. asahii CBS 8904. Proteins placed by automatic annotation (unreviewed entries).

Sub-pathway: L-leucine from 3-methyl-2-oxobutanoate
Step 2 of 4: 3-isopropylmalate dehydratase (EC 4.2.1.33). Genes: A1Q2_00873 (K1WVF0)
  (2R,3S)-3-isopropylmalate = (2S)-2-isopropylmalate [RHEA:32287]
Step 3 of 4: 3-isopropylmalate dehydrogenase (EC 1.1.1.85). Genes: A1Q2_04395 (K1VPB6)
  (2R,3S)-3-isopropylmalate + NAD(+) = 4-methyl-2-oxopentanoate + CO2 + NADH [RHEA:32271]

Pathway: L-leucine biosynthesis (amino-acid biosynthesis) in Trichosporon asahii var. asahii CBS 8904.
